A KEGG organism pathway
Organism: Stegodyphus dumicola (Eukaryotes > Animals > other Arthropods > Chelicerates)
Genes are placed on KEGG's reference pathway by orthology. The organism may not use every step.

## Reaction sequence 1
1) Pantothenate => D-4'-Phosphopantothenate. ATP + Pantothenate <=> ADP + D-4'-Phosphopantothenate (R03018, EC 2.7.1.33). Catalysed by type II pantothenate kinase: 118184663, 118185252.
2) D-4'-Phosphopantothenate => (R)-4'-Phosphopantothenoyl-L-cysteine. ATP + D-4'-Phosphopantothenate + L-Cysteine <=> AMP + Diphosphate + (R)-4'-Phosphopantothenoyl-L-cysteine (R04230, EC 6.3.2.51). Catalysed by phosphopantothenate---cysteine ligase (ATP): Ppcs (118195775).
3) (R)-4'-Phosphopantothenoyl-L-cysteine => Pantetheine 4'-phosphate. (R)-4'-Phosphopantothenoyl-L-cysteine <=> Pantetheine 4'-phosphate + CO2 (R03269, EC 4.1.1.36). Catalysed by phosphopantothenoylcysteine decarboxylase: Ppcdc (118196551).
4) Pantetheine 4'-phosphate <=> Dephospho-CoA. ATP + Pantetheine 4'-phosphate <=> Diphosphate + Dephospho-CoA (R03035, EC 2.7.7.3). Catalysed by phosphopantetheine adenylyltransferase / dephospho-CoA kinase: Ppat-Dpck (118184227).
5) Dephospho-CoA => CoA. ATP + Dephospho-CoA <=> ADP + CoA (R00130, EC 2.7.1.24). Catalysed by phosphopantetheine adenylyltransferase / dephospho-CoA kinase: Ppat-Dpck.

## Reaction sequence 2
1) Uracil <=> 5,6-Dihydrouracil. 5,6-Dihydrouracil + NADP+ <=> Uracil + NADPH + H+ (R00978, EC 1.3.1.2). Catalysed by dihydropyrimidine dehydrogenase (NADP+): su(r) (118196045).
2) 5,6-Dihydrouracil => 3-Ureidopropionate. 5,6-Dihydrouracil + H2O <=> 3-Ureidopropionate (R02269, EC 3.5.2.2). Catalysed by dihydropyrimidinase: 118190608.
3) 3-Ureidopropionate => beta-Alanine. 3-Ureidopropionate + H2O <=> beta-Alanine + CO2 + Ammonia (R00905, EC 3.5.1.6). Catalysed by beta-ureidopropionase: pyd3 (118189320).
4) New starting compound: Thymine => (R)-5,6-Dihydrothymine. (R)-5,6-Dihydrothymine + NADP+ <=> Thymine + NADPH + H+ (R01415, EC 1.3.1.2). Catalysed by dihydropyrimidine dehydrogenase (NADP+): su(r).
5) (R)-5,6-Dihydrothymine => (R)-3-Ureidoisobutyrate. (R)-5,6-Dihydrothymine + H2O <=> (R)-3-Ureidoisobutyrate (R03055, EC 3.5.2.2). Catalysed by dihydropyrimidinase: 118190608.
6) (R)-3-Ureidoisobutyrate => (R)-3-Amino-2-methylpropanoate. (R)-3-Ureidoisobutyrate + H2O <=> (R)-3-Amino-2-methylpropanoate + CO2 + Ammonia (R04666, EC 3.5.1.6). Catalysed by beta-ureidopropionase: pyd3.

## Further reactions
  L-Valine <=> 3-Methyl-2-oxobutanoic acid. L-Valine + 2-Oxoglutarate <=> 3-Methyl-2-oxobutanoic acid + L-Glutamate (R01214, EC 2.6.1.42). Catalysed by branched-chain amino acid aminotransferase: Bcat (118187927).
  L-Aspartate => beta-Alanine. L-Aspartate <=> beta-Alanine + CO2 (R00489, EC 4.1.1.11). Catalysed by sulfinoalanine decarboxylase / aspartate 1-decarboxylase: 118193322.
  3-Aminopropanal => beta-Alanine. 3-Aminopropanal + NAD+ + H2O <=> beta-Alanine + NADH + H+ (R00904, EC 1.2.1.3). Catalysed by aldehyde dehydrogenase (NAD+): Aldh (118180338), 118182038, 118182099, 118197567.
  Pantetheine 4'-phosphate <=> Dephospho-CoA. Dephospho-CoA + H2O <=> Pantetheine 4'-phosphate + AMP (R03036, EC 3.6.1.9). Catalysed by ectonucleotide pyrophosphatase/phosphodiesterase family member 1/3: LOC118189209 (118189209), LOC118192267 (118192267).
  CoA + Apo-[acyl-carrier protein] => Acyl-carrier protein + Adenosine 3',5'-bisphosphate. CoA + Apo-[acyl-carrier protein] <=> Adenosine 3',5'-bisphosphate + Acyl-carrier protein (R01625, EC 2.7.8.-). Catalysed by 4'-phosphopantetheinyl transferase: 118201054.
  Pantetheine => Pantetheine 4'-phosphate. ATP + Pantetheine <=> ADP + Pantetheine 4'-phosphate (R02971, EC 2.7.1.33). Catalysed by type II pantothenate kinase: 118184663, 118185252.
  Pantetheine => Pantothenate. Pantetheine + H2O <=> Pantothenate + Cysteamine (R02973, EC 3.5.1.92). Catalysed by pantetheine hydrolase: LOC118200208 (118200208), LOC118180521 (118180521).
  N-((R)-Pantothenoyl)-L-cysteine => (R)-4'-Phosphopantothenoyl-L-cysteine. ATP + N-((R)-Pantothenoyl)-L-cysteine <=> ADP + (R)-4'-Phosphopantothenoyl-L-cysteine (R04391, EC 2.7.1.33). Catalysed by type II pantothenate kinase: 118184663, 118185252.

This pathway is Pantothenate and CoA biosynthesis - Stegodyphus dumicola.
KEGG pathway sdm00770
Class: Metabolism > Metabolism of cofactors and vitamins

## Modules complete in this genome
  Pyrimidine degradation, uracil => beta-alanine, thymine => 3-aminoisobutanoate (M00046)
  Coenzyme A biosynthesis, pantothenate => CoA (M00120)
